Clusters of the STRING functional association network
Organism: Clostridium merdae

Chaperone, and ATP-dependent peptidase activity: GCA_900176635_00230; GCA_900176635_00231; GCA_900176635_00567; GCA_900176635_00568; GCA_900176635_00569; GCA_900176635_01119; GCA_900176635_02176; GCA_900176635_02450; GCA_900176635_02451; GCA_900176635_02452
Putative inner membrane exporter, YdcZ , and EamA-like transporter family: GCA_900176635_02322; GCA_900176635_02323; GCA_900176635_02324; GCA_900176635_02325; GCA_900176635_02326
Mixed, incl. Bacterial transcription activator, effector binding domain, and Helix-turn-helix XRE-family like proteins: GCA_900176635_02297; GCA_900176635_02298; GCA_900176635_02299; GCA_900176635_02300; GCA_900176635_02301
Protein folding chaperone, and Protein homodimerization activity: GCA_900176635_00230; GCA_900176635_00231; GCA_900176635_02450; GCA_900176635_02451; GCA_900176635_02452
Mostly uncharacterized, incl. Oxidoreductase activity, acting on iron-sulfur proteins as donors, and Bacteriocin metabolic process: GCA_900176635_00232; GCA_900176635_00618; GCA_900176635_00809; GCA_900176635_00826; GCA_900176635_00988; GCA_900176635_00989; GCA_900176635_01047; GCA_900176635_01411; GCA_900176635_01641; GCA_900176635_01642; GCA_900176635_01655; GCA_900176635_01700; GCA_900176635_01701; GCA_900176635_01702; GCA_900176635_01703; GCA_900176635_01704; GCA_900176635_01724; GCA_900176635_01746; GCA_900176635_01773; GCA_900176635_01774; GCA_900176635_01775; GCA_900176635_01776; GCA_900176635_01777; GCA_900176635_01778; GCA_900176635_01780; GCA_900176635_01827; GCA_900176635_01828; GCA_900176635_01909; GCA_900176635_01910; GCA_900176635_01911; GCA_900176635_01930; GCA_900176635_01931; GCA_900176635_01932; GCA_900176635_01933; GCA_900176635_01934; GCA_900176635_02019; GCA_900176635_02020; GCA_900176635_02021; GCA_900176635_02160; GCA_900176635_02213; GCA_900176635_02437; GCA_900176635_02446; GCA_900176635_02654; GCA_900176635_02655
Mixed, incl. Helix-turn-helix XRE-family like proteins, and Protein glycosylation: GCA_900176635_01411; GCA_900176635_01641; GCA_900176635_01642; GCA_900176635_01655; GCA_900176635_01700; GCA_900176635_01701; GCA_900176635_01702; GCA_900176635_01703; GCA_900176635_01704; GCA_900176635_01773; GCA_900176635_01774; GCA_900176635_01775; GCA_900176635_01776; GCA_900176635_01777; GCA_900176635_01778; GCA_900176635_01780; GCA_900176635_01930; GCA_900176635_01931; GCA_900176635_01932; GCA_900176635_01933; GCA_900176635_01934; GCA_900176635_02437; GCA_900176635_02446
Mixed, incl. Protein glycosylation, and Helix-turn-helix XRE-family like proteins: GCA_900176635_01411; GCA_900176635_01641; GCA_900176635_01642; GCA_900176635_01655; GCA_900176635_01700; GCA_900176635_01701; GCA_900176635_01702; GCA_900176635_01703; GCA_900176635_01704; GCA_900176635_01777; GCA_900176635_01930; GCA_900176635_01931; GCA_900176635_01932; GCA_900176635_01933; GCA_900176635_01934; GCA_900176635_02437; GCA_900176635_02446
Mixed, incl. Protein glycosylation, and Helix-turn-helix XRE-family like proteins: GCA_900176635_01411; GCA_900176635_01641; GCA_900176635_01642; GCA_900176635_01655; GCA_900176635_01700; GCA_900176635_01701; GCA_900176635_01702; GCA_900176635_01703; GCA_900176635_01704; GCA_900176635_01777; GCA_900176635_02437; GCA_900176635_02446
Protein glycosylation, and Helix-turn-helix XRE-family like proteins: GCA_900176635_01411; GCA_900176635_01641; GCA_900176635_01642; GCA_900176635_01777; GCA_900176635_02446
Mixed, incl. Protein glycosylation, and CorA-like Mg2+ transporter protein: GCA_900176635_01700; GCA_900176635_01701; GCA_900176635_01702; GCA_900176635_01703; GCA_900176635_01704
Mixed, incl. Quorum sensing, and Coiled coil: GCA_900176635_01930; GCA_900176635_01931; GCA_900176635_01932; GCA_900176635_01933; GCA_900176635_01934
Mixed, incl. Beta-lactamase, and CAAX-box protein maturation: GCA_900176635_01773; GCA_900176635_01774; GCA_900176635_01775; GCA_900176635_01776; GCA_900176635_01778; GCA_900176635_01780
Mixed, incl. Oxidoreductase activity, acting on iron-sulfur proteins as donors, and Regulation of nitrogen utilization: GCA_900176635_00232; GCA_900176635_00618; GCA_900176635_00809; GCA_900176635_00826; GCA_900176635_00988; GCA_900176635_00989; GCA_900176635_01047; GCA_900176635_01724; GCA_900176635_01746; GCA_900176635_01827; GCA_900176635_01828; GCA_900176635_01909; GCA_900176635_01910; GCA_900176635_01911; GCA_900176635_02019; GCA_900176635_02020; GCA_900176635_02021; GCA_900176635_02160; GCA_900176635_02213; GCA_900176635_02654; GCA_900176635_02655
Mixed, incl. Oxidoreductase activity, acting on iron-sulfur proteins as donors, and Regulation of nitrogen utilization: GCA_900176635_00618; GCA_900176635_00809; GCA_900176635_00988; GCA_900176635_00989; GCA_900176635_01047; GCA_900176635_01724; GCA_900176635_01746; GCA_900176635_01909; GCA_900176635_01910; GCA_900176635_01911; GCA_900176635_02019; GCA_900176635_02020; GCA_900176635_02021; GCA_900176635_02160; GCA_900176635_02654; GCA_900176635_02655
Mixed, incl. Oxidoreductase activity, acting on iron-sulfur proteins as donors, and Regulation of nitrogen utilization: GCA_900176635_00809; GCA_900176635_01047; GCA_900176635_01724; GCA_900176635_01746; GCA_900176635_01909; GCA_900176635_01910; GCA_900176635_01911; GCA_900176635_02019; GCA_900176635_02020; GCA_900176635_02654; GCA_900176635_02655
Regulation of nitrogen utilization, and Cation channel activity: GCA_900176635_01047; GCA_900176635_02019; GCA_900176635_02020; GCA_900176635_02654; GCA_900176635_02655
Mixed, incl. Domain of unknown function (DUF3784), and pyrroline-5-carboxylate reductase activity: GCA_900176635_00232; GCA_900176635_00826; GCA_900176635_01827; GCA_900176635_01828; GCA_900176635_02213
Mixed, incl. Iron ion binding, and Protein repair: GCA_900176635_00005; GCA_900176635_00196; GCA_900176635_00198; GCA_900176635_00199; GCA_900176635_00290; GCA_900176635_00291; GCA_900176635_00292; GCA_900176635_00293; GCA_900176635_00294; GCA_900176635_00295; GCA_900176635_00296; GCA_900176635_00297; GCA_900176635_00298; GCA_900176635_00299; GCA_900176635_00883; GCA_900176635_00943; GCA_900176635_01162; GCA_900176635_01165; GCA_900176635_01166; GCA_900176635_01167; GCA_900176635_01168; GCA_900176635_01610; GCA_900176635_01671; GCA_900176635_01691; GCA_900176635_01692; GCA_900176635_01751; GCA_900176635_01832; GCA_900176635_01833; GCA_900176635_02040; GCA_900176635_02041; GCA_900176635_02043; GCA_900176635_02044; GCA_900176635_02075; GCA_900176635_02142; GCA_900176635_02228; GCA_900176635_02692
Mixed, incl. Iron ion binding, and Protein repair: GCA_900176635_00005; GCA_900176635_00196; GCA_900176635_00198; GCA_900176635_00199; GCA_900176635_00290; GCA_900176635_00291; GCA_900176635_00292; GCA_900176635_00293; GCA_900176635_00294; GCA_900176635_00295; GCA_900176635_00296; GCA_900176635_00297; GCA_900176635_00298; GCA_900176635_00299; GCA_900176635_00883; GCA_900176635_00943; GCA_900176635_01165; GCA_900176635_01166; GCA_900176635_01167; GCA_900176635_01168; GCA_900176635_01610; GCA_900176635_01671; GCA_900176635_01751; GCA_900176635_01832; GCA_900176635_01833; GCA_900176635_02040; GCA_900176635_02041; GCA_900176635_02075; GCA_900176635_02142; GCA_900176635_02228
Mixed, incl. Iron ion binding, and Hemerythrin HHE cation binding domain: GCA_900176635_00005; GCA_900176635_00290; GCA_900176635_00291; GCA_900176635_00292; GCA_900176635_00293; GCA_900176635_00294; GCA_900176635_00943; GCA_900176635_01165; GCA_900176635_01166; GCA_900176635_01167; GCA_900176635_01168; GCA_900176635_01610; GCA_900176635_01671; GCA_900176635_01751; GCA_900176635_02040; GCA_900176635_02041; GCA_900176635_02142; GCA_900176635_02228
Iron ion binding, and Oxidoreductase activity, acting on the CH-NH group of donors: GCA_900176635_00943; GCA_900176635_01165; GCA_900176635_01166; GCA_900176635_01167; GCA_900176635_01168; GCA_900176635_01610; GCA_900176635_01671; GCA_900176635_01751; GCA_900176635_02040; GCA_900176635_02041; GCA_900176635_02142; GCA_900176635_02228
Mixed, incl. Superoxide reductase activity, and Ferric uptake regulator family: GCA_900176635_00943; GCA_900176635_01610; GCA_900176635_01671; GCA_900176635_02142; GCA_900176635_02228
Mixed, incl. Hemerythrin HHE cation binding domain, and Oxidoreductase activity, acting on NAD(P)H, oxygen as acceptor: GCA_900176635_00005; GCA_900176635_00290; GCA_900176635_00291; GCA_900176635_00292; GCA_900176635_00293; GCA_900176635_00294
Domain of unknown function (DUF1858), and Crp-like helix-turn-helix domain: GCA_900176635_00295; GCA_900176635_00296; GCA_900176635_00297; GCA_900176635_00298; GCA_900176635_00299; GCA_900176635_00883
Mixed, incl. Oxidoreductase activity, acting on single donors with incorporation of molecular oxygen, incorporation of two atoms of oxygen, and Flavodoxin-like fold: GCA_900176635_01162; GCA_900176635_01691; GCA_900176635_01692; GCA_900176635_02043; GCA_900176635_02044; GCA_900176635_02692
Mostly uncharacterized, incl. TraX protein, and Protein of unknown function (DUF975): GCA_900176635_00071; GCA_900176635_00072; GCA_900176635_00216; GCA_900176635_00344; GCA_900176635_00370; GCA_900176635_00373; GCA_900176635_00435; GCA_900176635_00720; GCA_900176635_00985; GCA_900176635_01038; GCA_900176635_01039; GCA_900176635_01097; GCA_900176635_01098; GCA_900176635_01099; GCA_900176635_01100; GCA_900176635_01236; GCA_900176635_01239; GCA_900176635_01318; GCA_900176635_01323; GCA_900176635_01324; GCA_900176635_01325; GCA_900176635_01329; GCA_900176635_01423; GCA_900176635_01424; GCA_900176635_01651; GCA_900176635_01652; GCA_900176635_01653; GCA_900176635_01659; GCA_900176635_01660; GCA_900176635_01661; GCA_900176635_01957; GCA_900176635_02045; GCA_900176635_02143; GCA_900176635_02144; GCA_900176635_02145; GCA_900176635_02146; GCA_900176635_02235; GCA_900176635_02425; GCA_900176635_02426; GCA_900176635_02427; GCA_900176635_02428
Mostly uncharacterized, incl. CoA enzyme activase uncharacterised domain (DUF2229), and Putative ABC-transporter type IV: GCA_900176635_00344; GCA_900176635_00370; GCA_900176635_00435; GCA_900176635_00985; GCA_900176635_01038; GCA_900176635_01039; GCA_900176635_01097; GCA_900176635_01098; GCA_900176635_01099; GCA_900176635_01100; GCA_900176635_01318; GCA_900176635_01423; GCA_900176635_01424; GCA_900176635_01651; GCA_900176635_01652; GCA_900176635_01653; GCA_900176635_01659; GCA_900176635_01660; GCA_900176635_01661; GCA_900176635_01957; GCA_900176635_02045
Mixed, incl. CoA enzyme activase uncharacterised domain (DUF2229), and Putative ABC-transporter type IV: GCA_900176635_00435; GCA_900176635_00985; GCA_900176635_01097; GCA_900176635_01098; GCA_900176635_01099; GCA_900176635_01100; GCA_900176635_01318; GCA_900176635_01423; GCA_900176635_01424; GCA_900176635_01651; GCA_900176635_01652; GCA_900176635_01653; GCA_900176635_01659; GCA_900176635_01660; GCA_900176635_01661; GCA_900176635_02045
Unfolded protein binding, and Peptidyl-proline modification: GCA_900176635_00371; GCA_900176635_01667; GCA_900176635_01853; GCA_900176635_02015; GCA_900176635_02453
Mixed, incl. CoA enzyme activase uncharacterised domain (DUF2229), and BadF/BadG/BcrA/BcrD ATPase family: GCA_900176635_01423; GCA_900176635_01424; GCA_900176635_01651; GCA_900176635_01652; GCA_900176635_01653
Putative ABC-transporter type IV, and 2-hydroxyglutaryl-CoA dehydratase, D-component: GCA_900176635_00985; GCA_900176635_01318; GCA_900176635_01659; GCA_900176635_01660; GCA_900176635_02045
Mixed, incl. Prosthetic group metabolic process, and Folate biosynthesis: GCA_900176635_00344; GCA_900176635_00370; GCA_900176635_01038; GCA_900176635_01039; GCA_900176635_01957
Mixed, incl. Protein of unknown function (DUF975), and 5-bromo-4-chloroindolyl phosphate hydrolysis protein: GCA_900176635_00071; GCA_900176635_00072; GCA_900176635_00216; GCA_900176635_00373; GCA_900176635_00720; GCA_900176635_01236; GCA_900176635_01239; GCA_900176635_01323; GCA_900176635_01324; GCA_900176635_01325; GCA_900176635_01329; GCA_900176635_02143; GCA_900176635_02144; GCA_900176635_02145; GCA_900176635_02146; GCA_900176635_02235; GCA_900176635_02425; GCA_900176635_02426; GCA_900176635_02427; GCA_900176635_02428
Mixed, incl. 5-bromo-4-chloroindolyl phosphate hydrolysis protein, and TipAS antibiotic-recognition domain: GCA_900176635_00216; GCA_900176635_00373; GCA_900176635_00720; GCA_900176635_01323; GCA_900176635_01324; GCA_900176635_01325; GCA_900176635_01329; GCA_900176635_02235; GCA_900176635_02425; GCA_900176635_02426; GCA_900176635_02427; GCA_900176635_02428
Mixed, incl. 5-bromo-4-chloroindolyl phosphate hydrolysis protein, and Domain of Unknown Function (DUF1540): GCA_900176635_00373; GCA_900176635_00720; GCA_900176635_02235; GCA_900176635_02425; GCA_900176635_02426; GCA_900176635_02427; GCA_900176635_02428
Mixed, incl. Membrane raft, and Protein of unknown function (DUF975): GCA_900176635_00071; GCA_900176635_00072; GCA_900176635_02143; GCA_900176635_02144; GCA_900176635_02145; GCA_900176635_02146
Mixed, incl. This entry represents the C-terminal ligand binding domain of many members of the GntR family. This domain probably binds to a range of effector molecules that regulate the transcription of genes through the action of the N-terminal DNA-binding ..., and Citrate transporter: GCA_900176635_00079; GCA_900176635_00109; GCA_900176635_00147; GCA_900176635_00148; GCA_900176635_00149; GCA_900176635_00150; GCA_900176635_00151; GCA_900176635_00152; GCA_900176635_00153; GCA_900176635_00154; GCA_900176635_00155; GCA_900176635_00282; GCA_900176635_00283; GCA_900176635_00284; GCA_900176635_00469; GCA_900176635_01020; GCA_900176635_01022; GCA_900176635_01023; GCA_900176635_01024; GCA_900176635_01212; GCA_900176635_01227; GCA_900176635_01246; GCA_900176635_01650; GCA_900176635_01890; GCA_900176635_01891; GCA_900176635_01892; GCA_900176635_01895; GCA_900176635_01896; GCA_900176635_01897; GCA_900176635_01904; GCA_900176635_01905; GCA_900176635_01906; GCA_900176635_01946; GCA_900176635_01947; GCA_900176635_01948; GCA_900176635_01949; GCA_900176635_01950; GCA_900176635_01982; GCA_900176635_02115; GCA_900176635_02116; GCA_900176635_02117; GCA_900176635_02118; GCA_900176635_02245; GCA_900176635_02411; GCA_900176635_02412; GCA_900176635_02602; GCA_900176635_02603; GCA_900176635_02604; GCA_900176635_02605; GCA_900176635_02606; GCA_900176635_02607; GCA_900176635_02608; GCA_900176635_02609; GCA_900176635_02610; GCA_900176635_02617
